Biotin biosynthesis in Gordonia bronchialis DSM 43247

Class: Cofactor biosynthesis. Proteins placed by automatic annotation (unreviewed entries).

Sub-pathway: 7,8-diaminononanoate from 8-amino-7-oxononanoate (SAM route)
Step 1 of 1: adenosylmethionine--8-amino-7-oxononanoate transaminase (EC 2.6.1.62). Genes: bioA (Gbro_2975, D0LA18)
  (8S)-8-amino-7-oxononanoate + S-adenosyl-L-methionine = S-adenosyl-4-methylsulfanyl-2-oxobutanoate + (7R,8S)-7,8-diammoniononanoate [RHEA:16861]

Sub-pathway: biotin from 7,8-diaminononanoate
Step 1 of 2: dethiobiotin synthase (EC 6.3.3.3). Genes: bioD (Gbro_2973, D0LA16)
  (7R,8S)-7,8-diammoniononanoate + CO2 + ATP = (4R,5S)-dethiobiotin + ADP + phosphate + 3 H(+) [RHEA:15805]
Step 2 of 2: biotin synthase (EC 2.8.1.6). Genes: bioB (Gbro_2972, D0LA15)
  (4R,5S)-dethiobiotin + (sulfur carrier)-SH + 2 reduced [2Fe-2S]-[ferredoxin] + 2 S-adenosyl-L-methionine = (sulfur carrier)-H + biotin + 2 5'-deoxyadenosine + 2 L-methionine + 2 oxidized [2Fe-2S]-[ferredoxin] [RHEA:22060]
